One subsystem of 1917870.4 (emmamglass/ProbioticsAndWomensHealth), a genome-scale metabolic model of Clostridium pacaense: 29 reactions and 49 genes.
The model file names no subsystems; reactions are grouped by the subsystem or pathway that their identifiers have in BiGG, VMH, KEGG or MetaCyc, so a group may be only a fragment of its pathway.
The model names genes by KEGG entries, such as dsd:GD606_04755. These are probably homologs, not this organism's own genes.

1. 3-PGK, EC 2.7.2.3
   3-Phosphoglycerate + ATP <-> ADP + 1,3-Bisphospho-D-glycerate  (cytosol)
   Genes: dsd:GD606_04755 or cbol:CGC65_10410

2. 3-phosphoglyceraldehyde dehydrogenase, EC 1.2.1.12, 1.2.1.59
   NAD + Phosphate + Glyceraldehyde3-phosphate <-> NADH + H+ + 1,3-Bisphospho-D-glycerate  (cytosol)
   Genes: lacy:A4V08_29110

3. ATP:alpha-D-glucose 6-phosphotransferase, EC 2.7.1.1, 2.7.1.2
   ATP + ALPHA-D-GLUCOSE <-> 6-O-phosphonato-alpha-D-glucopyranose + ADP + H+  (cytosol)
   Genes: rdp:RD2015_3675 or atm:ANT_08960 or rgu:A4W93_04245 or vne:CFK40_03670 or palb:EJC50_00635 or lim:L103DPR2_00083 or bce:BC0441 or vne:CFK40_04740 or tki:TKV_c17910 or miu:ABE85_02535 or vil:CFK37_10350 or byi:BYI23_A007240

4. Protein-N(pai)-phosphohistidine:sugar N(pai)-phosphotransferase, EC 2.7.1.69
   Protein N-pros-phosphohistidine + ALPHA-D-GLUCOSE <-> Protein histidine + 6-O-phosphonato-alpha-D-glucopyranose  (cytosol)
   Genes: csh:Closa_0977

5. Protein-N(pai)-phosphohistidine:sugar N(pai)-phosphotransferase, EC 2.7.1.69
   Ursin + Protein N-pros-phosphohistidine <-> Arbutin-6P + Protein histidine  (cytosol)
   Genes: vow:A9237_02875

6. Arbutin 6-phosphate glucohydrolase, EC 3.2.1.86
   Arbutin-6P + H2O <-> Quinol + beta-D-Glucose 6-phosphate  (cytosol)
   Genes: fpr:FP2_28840 or bprl:CL2_08980 or bprm:CL3_30490

7. Glucokinase, EC 2.7.1.1, 2.7.1.2
   ATP + beta-D-Glucose <-> beta-D-Glucose 6-phosphate + ADP + H+  (cytosol)
   Genes: rdp:RD2015_3675 or atm:ANT_08960 or rgu:A4W93_04245 or vne:CFK40_03670 or palb:EJC50_00635 or lim:L103DPR2_00083 or bce:BC0441 or vne:CFK40_04740 or tki:TKV_c17910 or miu:ABE85_02535 or vil:CFK37_10350 or byi:BYI23_A007240

8. Salicin 6-phosphate glucohydrolase, EC 3.2.1.86
   Salicin-6P + H2O <-> Saligenin + beta-D-Glucose 6-phosphate  (cytosol)
   Genes: fpr:FP2_28840 or bprl:CL2_08980 or bprm:CL3_30490

9. Glucose-6-Phosphate Isomerase, EC 5.1.3.15, 5.3.1.9
   D-glucose-6-phosphate <-> beta-D-Glucose 6-phosphate  (cytosol)
   Genes: cbol:CGC65_01685

10. Glucose-6-Phosphate Isomerase, EC 5.3.1.9
   beta-D-Glucose 6-phosphate <-> D-fructose-6-phosphate  (cytosol)
   Genes: cbol:CGC65_01685

11. Protein-N(pai)-phosphohistidine:sugar N(pai)-phosphotransferase, EC 2.7.1.69
   Salicin + Protein N-pros-phosphohistidine <-> Salicin-6P + Protein histidine  (cytosol)
   Genes: vow:A9237_02875

12. RXN-6182, EC 5.3.1.9
   6-O-phosphonato-alpha-D-glucopyranose <-> 6-O-phosphonato-beta-D-fructofuranose  (cytosol)
   Genes: cbol:CGC65_01685

13. D-fructose 1,6-diphosphatase, EC 3.1.3.11
   H2O + 1,6-di-O-phosphonato-beta-D-fructofuranose <-> Phosphate + 6-O-phosphonato-beta-D-fructofuranose  (cytosol)
   Genes: cbol:CGC65_04850

14. 6-phosphofructokinase, EC 2.7.1.11
   ATP + 6-O-phosphonato-beta-D-fructofuranose <-> ADP + H+ + 1,6-di-O-phosphonato-beta-D-fructofuranose  (cytosol)
   Genes: lacy:A4V08_15790

15. 1,6-Diphosphofructose aldolase, EC 4.1.2.13
   1,6-di-O-phosphonato-beta-D-fructofuranose <-> Glycerone-phosphate + Glyceraldehyde3-phosphate  (cytosol)
   Genes: ciu:G4D55_14800 or dov:DSCO28_33870 or vhr:AL538_00170

16. Triosephosphate Isomerase, EC 5.3.1.1
   Glyceraldehyde3-phosphate <-> Glycerone-phosphate  (cytosol)
   Genes: psub:Pelsub_P3000 or cbol:CGC65_10415

17. Enzyme N6-(Dihydrolipoyl)Lysine:Nad+ Oxidoreductase; Dihydrolipoyl Dehydrogenase, EC 1.8.1.4
   Dihydrolipoamide-E + NAD <-> Enzyme N6-(lipoyl)lysine + NADH + H+  (cytosol)
   Genes: cbv:U729_2127

18. ALCOHOL-DEHYDROG-RXN, EC 1.1.1.1, 1.1.1.71
   Ethanol + NAD <-> Acetaldehyde + NADH + H+  (cytosol)
   Genes: bfr:BF1290 or dhd:Dhaf_4212 or rah:Rahaq_4906 or ock:EXM22_12425 or cbol:CGC65_30515 or pbb:AKN87_00850

19. Aldehyde Dehydrogenase, Putative (Aldh), EC 1.2.1.3, 1.2.1.5
   H2O + NAD + Acetaldehyde <-> NADH + Acetate + 2 H+  (cytosol)
   Genes: csh:Closa_1722

20. Itp:Oxaloacetate Carboxy-Lyase (Adding Itp; Phosphoenolpyruvate-Forming), EC 4.1.1.32
   Oxaloacetate + ITP -> IDP + CO2 + Phosphoenolpyruvate  (cytosol)
   Genes: tbm:BK010_04020

21. 14-3-2-protein, EC 4.2.1.11
   2-Phospho-D-glycerate <-> Phosphoenolpyruvate + H2O  (cytosol)
   Genes: lacy:A4V08_08140 or rum:CK1_01230

22. ATP:pyruvate 2-O-phosphotransferase, EC 2.7.1.40
   ADP + Phosphoenolpyruvate + H+ <-> ATP + Pyruvate  (cytosol)
   Genes: cbol:CGC65_05400

23. pyruvate synthase, EC 1.2.7.-, 1.2.7.1
   CoA + Pyruvate + 2 Oxidizedferredoxin <-> CO2 + Acetyl-CoA + H+ + 2 Reducedferredoxin  (cytosol)
   Genes: dax:FDQ92_13515 or cbol:CGC65_18860 or caqa:MICH65_0620 or cbol:CGC65_18865

24. DIHYDLIPACETRANS-RXN, EC 2.3.1.12
   Acetyl-CoA + Dihydrolipoamide <-> S-Acetyldihydrolipoamide + CoA  (cytosol)
   Genes: vmo:VMUT_1161

25. pyruvate dehydrogenase E1 component alpha subunit, EC 1.2.4.1, 2.2.1.6, 4.1.1.1
   Pyruvate + TPP + H+ -> CO2 + 2-Hydroxyethyl-ThPP  (cytosol)
   Genes: cbol:CGC65_04640

26. (S)-Lactate:NAD+ oxidoreductase, EC 1.1.1.27
   L-Lactate + NAD <-> NADH + Pyruvate + H+  (cytosol)
   Genes: cbol:CGC65_07150

27. Gtp:Oxaloacetate Carboxy-Lyase (Adding Gtp;Phosphoenolpyruvate-Forming), EC 4.1.1.32
   Oxaloacetate + GTP <-> CO2 + GDP + Phosphoenolpyruvate  (cytosol)
   Genes: tbm:BK010_04020

28. 2-Phospho-D-glycerate 2,3-phosphomutase, EC 5.4.2.1, 5.4.2.11, 5.4.2.12
   3-Phosphoglycerate <-> 2-Phospho-D-glycerate  (cytosol)
   Genes: cbol:CGC65_10420

29. Aldose 1-epimerase, EC 5.1.3.3
   D-Glucose <-> beta-D-Glucose  (cytosol)
   Genes: synp:Syn7502_02178

Subsystem: Glycolysis / Gluconeogenesis